Organism: Trochodendron aralioides
Source: MapMan bin assignment (PLAZA 5.0)

Genes assigned to this bin (1):
- TAR624G0375

MapMan bin: Lipid metabolism > glycerolipid biosynthesis > cardiolipin > cardiolipin synthase
Identifier: 5.2.8.1
Parent bin: Lipid metabolism > glycerolipid biosynthesis > cardiolipin
